Organism: Thermoanaerobacter siderophilus SR4. Proteins placed by automatic annotation (unreviewed entries).

Sub-pathway: IMP from hypoxanthine
Step 1 of 1: hypoxanthine phosphoribosyltransferase (EC 2.4.2.8). Genes: ThesiDRAFT1_0852 (I8R372)
  IMP + diphosphate = hypoxanthine + 5-phospho-alpha-D-ribose 1-diphosphate [RHEA:17973]
  GMP + diphosphate = guanine + 5-phospho-alpha-D-ribose 1-diphosphate [RHEA:25424]

Pathway: IMP biosynthesis via salvage pathway (purine metabolism) in Thermoanaerobacter siderophilus SR4.
